# Terpenoid backbone biosynthesis - Onychostruthus taczanowskii (white-rumped snowfinch)
KEGG pathway otc00900
Organism: Onychostruthus taczanowskii (white-rumped snowfinch) (Eukaryotes > Animals > Birds > Passeriformes)
Derived from the reference map by orthology, which does not show that the pathway is active here.
Class: Metabolism > Metabolism of terpenoids and polyketides

Terpenoids, also known as isoprenoids, are a large class of natural products consisting of isoprene (C5) units. There are two biosynthetic pathways, the mevalonate pathway and the non-mevalonate pathway or the MEP/DOXP pathway, for the terpenoid building blocks: isopentenyl diphosphate (IPP) and dimethylallyl diphosphate (DMAPP). The action of prenyltransferases then generates higher-order building blocks: geranyl diphosphate (GPP), farsenyl diphosphate (FPP), and geranylgeranyl diphosphate (GGPP), which are the precursors of monoterpenoids (C10), sesquiterpenoids (C15), and diterpenoids (C20), respectively. Condensation of these building blocks gives rise to the precursors of sterols (C30) and carotenoids (C40). The MEP/DOXP pathway is absent in higher animals and fungi, but in green plants the MEP/DOXP and mevalonate pathways co-exist in separate cellular compartments. The MEP/DOXP pathway, operating in the plastids, is responsible for the formation of essential oil monoterpenes and linalyl acetate, some sesquiterpenes, diterpenes, and carotenoids and phytol. The mevalonate pathway, operating in the cytosol, gives rise to triterpenes, sterols, and most sesquiterpenes.

## C5 isoprenoid biosynthesis, mevalonate pathway (module M00095, complete in this genome)
1. Acetyl-CoA <=> Acetoacetyl-CoA. 2 Acetyl-CoA <=> CoA + Acetoacetyl-CoA (R00238, EC 2.3.1.9). Catalysed by acetyl-CoA C-acetyltransferase: ACAT1 (121341130), ACAT2 (121346127).
2. Acetoacetyl-CoA + Acetyl-CoA => (S)-3-Hydroxy-3-methylglutaryl-CoA. (S)-3-Hydroxy-3-methylglutaryl-CoA + CoA <=> Acetyl-CoA + H2O + Acetoacetyl-CoA (R01978, EC 2.3.3.10). Catalysed by hydroxymethylglutaryl-CoA synthase: HMGCS2 (121344273), HMGCS1 (121346624).
3. (S)-3-Hydroxy-3-methylglutaryl-CoA => (R)-Mevalonate. (R)-Mevalonate + CoA + 2 NADP+ <=> (S)-3-Hydroxy-3-methylglutaryl-CoA + 2 NADPH + 2 H+ (R02082, EC 1.1.1.34). Catalysed by hydroxymethylglutaryl-CoA reductase (NADPH): HMGCR (121341292).
4. (R)-Mevalonate => (R)-5-Phosphomevalonate. ATP + (R)-Mevalonate <=> ADP + (R)-5-Phosphomevalonate (R02245, EC 2.7.1.36). Catalysed by mevalonate kinase: MVK (121338996).
5. (R)-5-Phosphomevalonate => (R)-5-Diphosphomevalonate. ATP + (R)-5-Phosphomevalonate <=> ADP + (R)-5-Diphosphomevalonate (R03245, EC 2.7.4.2). Catalysed by phosphomevalonate kinase: PMVK (121332180).
6. (R)-5-Diphosphomevalonate => Isopentenyl diphosphate. ATP + (R)-5-Diphosphomevalonate <=> ADP + Orthophosphate + Isopentenyl diphosphate + CO2 (R01121, EC 4.1.1.33). Catalysed by diphosphomevalonate decarboxylase: MVD (121333981).
7. Isopentenyl diphosphate <=> Dimethylallyl diphosphate (R01123, EC 5.3.3.2). Catalysed by isopentenyl-diphosphate Delta-isomerase: IDI1 (121338039).

## C10-C20 isoprenoid biosynthesis, non-plant eukaryotes (module M00367, complete in this genome)
1. Dimethylallyl diphosphate + Isopentenyl diphosphate => Geranyl diphosphate. Dimethylallyl diphosphate + Isopentenyl diphosphate <=> Diphosphate + Geranyl diphosphate (R01658, EC 2.5.1.1). Catalysed by farnesyl diphosphate synthase: FDPS (121332127); geranylgeranyl diphosphate synthase, type III: GGPS1 (121340911).
2. Geranyl diphosphate + Isopentenyl diphosphate => trans,trans-Farnesyl diphosphate. Geranyl diphosphate + Isopentenyl diphosphate <=> Diphosphate + trans,trans-Farnesyl diphosphate (R02003, EC 2.5.1.10). Catalysed by farnesyl diphosphate synthase: FDPS; geranylgeranyl diphosphate synthase, type III: GGPS1.
3. trans,trans-Farnesyl diphosphate + Isopentenyl diphosphate => Geranylgeranyl diphosphate. trans,trans-Farnesyl diphosphate + Isopentenyl diphosphate <=> Diphosphate + Geranylgeranyl diphosphate (R02061, EC 2.5.1.29). Catalysed by geranylgeranyl diphosphate synthase, type III: GGPS1.

## Further reactions
- trans,trans-Farnesyl diphosphate => ditrans,polycis-Polyprenyl diphosphate. trans,trans-Farnesyl diphosphate + n Isopentenyl diphosphate <=> ditrans,polycis-Polyprenyl diphosphate + n Diphosphate (R05556, EC 2.5.1.87). Catalysed by ditrans,polycis-polyprenyl diphosphate synthase: DHDDS (121342946); dehydrodolichyl diphosphate syntase complex subunit NUS1: NUS1 (121346257).
- trans,trans-Farnesyl diphosphate => all-trans-Decaprenyl diphosphate. trans,trans-Farnesyl diphosphate + 7 Isopentenyl diphosphate <=> all-trans-Decaprenyl diphosphate + 7 Diphosphate (R09249, EC 2.5.1.91). Catalysed by decaprenyl-diphosphate synthase subunit 1: PDSS1 (121337929); decaprenyl-diphosphate synthase subunit 2: PDSS2 (121341410).
- trans,trans-Farnesyl diphosphate => S-Farnesyl protein. trans,trans-Farnesyl diphosphate + Protein-cysteine <=> S-Farnesyl protein + Diphosphate (R09844, EC 2.5.1.58). Catalysed by protein farnesyltransferase subunit beta: 121336792; protein farnesyltransferase/geranylgeranyltransferase type-1 subunit alpha: FNTA (121331494).
- S-Farnesyl protein => Protein C-terminal S-farnesyl-L-cysteine. S-Farnesyl protein + H2O <=> Protein C-terminal S-farnesyl-L-cysteine + Peptide (R09845, EC 3.4.24.84). Catalysed by STE24 endopeptidase: ZMPSTE24 (121342730).
- Protein C-terminal S-farnesyl-L-cysteine => Protein C-terminal S-farnesyl-L-cysteine methyl ester. S-Adenosyl-L-methionine + Protein C-terminal S-farnesyl-L-cysteine <=> S-Adenosyl-L-homocysteine + Protein C-terminal S-farnesyl-L-cysteine methyl ester (R04496, EC 2.1.1.100). Catalysed by protein-S-isoprenylcysteine O-methyltransferase: ICMT (121344109).
- Farnesylcysteine => 2-trans,6-trans-Farnesal. Farnesylcysteine + Oxygen + H2O <=> 2-trans,6-trans-Farnesal + L-Cysteine + Hydrogen peroxide (R09562, EC 1.8.3.5, 1.8.3.6). Catalysed by prenylcysteine oxidase / farnesylcysteine lyase: PCYOX1 (121336006).

## Modules complete in this genome
- C10-C20 isoprenoid biosynthesis, non-plant eukaryotes (M00367)
- C5 isoprenoid biosynthesis, mevalonate pathway (M00095)
